A KEGG organism pathway
Organism: Paraburkholderia kirstenboschensis (Prokaryotes > Bacteria > Betaproteobacteria > Paraburkholderia)
Derived from the reference map by orthology, which does not show that the pathway is active here.

## Reaction sequence 1 (genes listed for only part of it)
1) Pyruvate => (R)-2-Methylmalate. Reaction R07399. No gene is listed for this step.
2) (R)-2-Methylmalate <=> 2-Methylmaleate. (R)-2-Methylmalate <=> 2-Methylmaleate + H2O (R03896, EC 4.2.1.35). Catalysed by 3-isopropylmalate/(R)-2-methylmalate dehydratase large subunit: leuC (RW095_16110), leuC (RW095_02080); 3-isopropylmalate/(R)-2-methylmalate dehydratase small subunit: leuD (RW095_16120), leuD (RW095_02085).
3) 2-Methylmaleate <=> D-erythro-3-Methylmalate. 2-Methylmaleate + H2O <=> D-erythro-3-Methylmalate (R03898, EC 4.2.1.35). Catalysed by 3-isopropylmalate/(R)-2-methylmalate dehydratase large subunit: leuC; 3-isopropylmalate/(R)-2-methylmalate dehydratase small subunit: leuD.
4) D-erythro-3-Methylmalate <=> 2-Oxobutanoate. 2-Oxobutanoate + CO2 + NADH + H+ <=> D-erythro-3-Methylmalate + NAD+ (R00994, EC 1.1.1.85). Catalysed by 3-isopropylmalate dehydrogenase: leuB (RW095_16125).

## Further reactions
- Pyruvate => Parapyruvate. Parapyruvate <=> 2 Pyruvate (R00008, EC 4.1.3.17). Catalysed by 4-hydroxy-4-methyl-2-oxoglutarate aldolase: ligK (RW095_10075).
- Pyruvate => (S)-2-Acetolactate. (S)-2-Acetolactate + CO2 <=> 2 Pyruvate (R00226, EC 2.2.1.6). Catalysed by acetolactate synthase I/II/III large subunit: RW095_34745, RW095_40295, RW095_40795; acetolactate synthase I/III small subunit: ilvN (RW095_40800).
- Propanoyl-CoA + Glyoxylate <=> L-erythro-3-Methylmalyl-CoA (R00934, EC 4.1.3.24). Catalysed by malyl-CoA/(S)-citramalyl-CoA lyase: RW095_22000.
- Itaconate <=> Itaconyl-CoA. ATP + Itaconate + CoA <=> ADP + Orthophosphate + Itaconyl-CoA (R02404, EC 6.2.1.5). Catalysed by succinyl-CoA synthetase alpha subunit: sucD (RW095_32115); succinyl-CoA synthetase beta subunit: sucC (RW095_32120).
- Itaconyl-CoA <=> Itaconate. Succinyl-CoA + Itaconate <=> Succinate + Itaconyl-CoA (R02407, EC 2.8.3.-). Catalysed by itaconate CoA-transferase: RW095_22005.
- (3S)-Citramalyl-CoA <=> Pyruvate. (3S)-Citramalyl-CoA <=> Acetyl-CoA + Pyruvate (R00237, EC 4.1.3.25). Catalysed by malyl-CoA/(S)-citramalyl-CoA lyase: RW095_22000.
- (S)-2-Methylmalate <=> (3S)-Citramalyl-CoA. Succinyl-CoA + (S)-2-Methylmalate <=> Succinate + (3S)-Citramalyl-CoA (R03154, EC 2.8.3.22). Catalysed by itaconate CoA-transferase: RW095_22005.

This pathway is C5-Branched dibasic acid metabolism - Paraburkholderia kirstenboschensis.
KEGG pathway pkf00660
Class: Metabolism > Carbohydrate metabolism
